Transport in Nocardia takedensis NBRC 100417
Subsystem of EMBL GEMs Nocardia takedensis NBRC 100417, a genome-scale metabolic model of Nocardia takedensis NBRC 100417. It holds 75 reactions and 60 genes.
The model file names no subsystems; reactions are grouped by the subsystem or pathway that their identifiers have in BiGG, VMH, KEGG or MetaCyc, so a group may be only a fragment of its pathway.

1. 2 Phosphoglycolate transport inout via proton symport
   H+ [extracellular space] + 2-Phosphoglycolate [extracellular space] <=> 2-Phosphoglycolate [cytosol] + H+ [cytosol]

2. L arabinitol transport via passive diffusion
   L Arabinitol [extracellular space] <=> L Arabinitol [cytosol]

3. 4 aminobenzoate extracellular to cytosol
   4-Aminobenzoate [extracellular space] <=> 4-Aminobenzoate [cytosol]

4. Acetoin transport via ABC system
   ATP [cytosol] + H2O [cytosol] + R Acetoin [extracellular space] => ADP [cytosol] + H+ [cytosol] + Phosphate [cytosol] + R Acetoin [cytosol]

5. ACYSBMNt
   Acetyl-cystine-bimane [cytosol] <=> Acetyl-cystine-bimane [extracellular space]

6. L-arabinose transport via proton symport
   L-Arabinose [extracellular space] + H+ [extracellular space] <=> L-Arabinose [cytosol] + H+ [cytosol]

7. BMNt
   Bimane [cytosol] <=> Bimane [extracellular space]

8. Butanesulfonate transport via ABC system
   ATP [cytosol] + H2O [cytosol] + Butanesulfonate [extracellular space] => ADP [cytosol] + H+ [cytosol] + Phosphate [cytosol] + Butanesulfonate [cytosol]

9. Calcium efflux  via ABC system, EC 3.6.3, 3.6.3.8
   ATP [cytosol] + Calcium [cytosol] + H2O [cytosol] => ADP [cytosol] + H+ [cytosol] + Phosphate [cytosol] + Calcium [extracellular space]
   Genes: WP_040714072.1

10. Cadmium transport out via ABC system, EC 3.6.3.46
   ATP [cytosol] + Cadmium [cytosol] + H2O [cytosol] => ADP [cytosol] + H+ [cytosol] + Phosphate [cytosol] + Cadmium [extracellular space]
   Genes: WP_040714337.1 or WP_083911402.1

11. Choline transport via ABC system
   ATP [cytosol] + H2O [cytosol] + Choline [extracellular space] => ADP [cytosol] + Choline [cytosol] + H+ [cytosol] + Phosphate [cytosol]
   Genes: (WP_040706318.1 and WP_051029299.1) or (WP_040709639.1 and WP_040709682.1 and WP_051029739.1 and WP_083911585.1)

12. Chloride transport via proton antiport (2:1) (periplasm)
   H+ [cytosol] + 2 Chloride [extracellular space] <=> 2 Chloride [cytosol] + H+ [extracellular space]

13. Cobalt (Co+2) transport via diffusion (extracellular to cytoplasm)
   Co2+ [cytosol] <=> Co2+ [extracellular space]
   Genes: WP_085999384.1

14. L-carnitine transport via ABC system
   ATP [cytosol] + H2O [cytosol] + L-Carnitine [extracellular space] => ADP [cytosol] + L-Carnitine [cytosol] + H+ [cytosol] + Phosphate [cytosol]
   Genes: (WP_040706318.1 and WP_051029299.1) or (WP_040709639.1 and WP_040709682.1 and WP_051029739.1 and WP_083911585.1)

15. Cytosine transport in via proton symport
   Cytosine [extracellular space] + H+ [extracellular space] => Cytosine [cytosol] + H+ [cytosol]
   Genes: WP_040707455.1 or WP_083911490.1

16. Cys Gly transport in via symport
   Cys-Gly [extracellular space] + H+ [extracellular space] => Cys-Gly [cytosol] + H+ [cytosol]

17. Diacetyl transport out via proton antiport
   H+ [extracellular space] + Diacetyl [cytosol] => H+ [cytosol] + Diacetyl [extracellular space]

18. Ethanolamine transport inout via proton symport
   Ethanolamine [extracellular space] + H+ [extracellular space] => Ethanolamine [cytosol] + H+ [cytosol]
   Genes: WP_040706381.1

19. Ethanesulfonate transport via ABC system
   ATP [cytosol] + H2O [cytosol] + Ethanesulfonate [extracellular space] => ADP [cytosol] + H+ [cytosol] + Phosphate [cytosol] + Ethanesulfonate [cytosol]

20. Iron (II) transport via ABC system
   ATP [cytosol] + H2O [cytosol] + Fe2+ [extracellular space] => ADP [cytosol] + Fe2+ [cytosol] + H+ [cytosol] + Phosphate [cytosol]
   Genes: WP_040705143.1 or WP_051029068.1 or (WP_040707915.1 and WP_040707916.1)

21. Iron (III) transport via ABC system, EC 3.6.3.30
   ATP [cytosol] + H2O [cytosol] + Fe3+ [extracellular space] => ADP [cytosol] + Fe3+ [cytosol] + H+ [cytosol] + Phosphate [cytosol]
   Genes: WP_040707915.1 and WP_040707916.1

22. Folate transport via proton simport
   H+ [extracellular space] + Folate [extracellular space] <=> H+ [cytosol] + Folate [cytosol]

23. Formate transport in via proton symport
   Formate [extracellular space] + H+ [extracellular space] => Formate [cytosol] + H+ [cytosol]
   Genes: WP_083911810.1

24. D galactose transport in via proton symport
   D-Galactose [extracellular space] + H+ [extracellular space] => D-Galactose [cytosol] + H+ [cytosol]

25. Galactitol transport via PEP:Pyr PTS
   Phosphoenolpyruvate [cytosol] + Galactitol [extracellular space] => Galactitol 1-phosphate [cytosol] + Pyruvate [cytosol]

26. D-glucose transport via ABC system, EC 3.6.3.17
   ATP [cytosol] + H2O [cytosol] + D-Glucose [extracellular space] => ADP [cytosol] + D-Glucose [cytosol] + H+ [cytosol] + Phosphate [cytosol]
   Genes: WP_040711462.1 and WP_040711464.1 and WP_051029448.1

27. L-glutamate transport via ABC system, EC 3.6.3.21
   ATP [cytosol] + H2O [cytosol] + L-Glutamate [extracellular space] => ADP [cytosol] + L-Glutamate [cytosol] + H+ [cytosol] + Phosphate [cytosol]
   Genes: WP_040706053.1 and WP_040706072.1

28. Glucan transport via ATP transporter
   ATP [cytosol] + H2O [cytosol] + Beta-1,3/1,4-glucan (Barley, n=6, Glc beta1->3,4 Glc) [extracellular space] => ADP [cytosol] + H+ [cytosol] + Phosphate [cytosol] + Beta-1,3/1,4-glucan (Barley, n=6, Glc beta1->3,4 Glc) [cytosol]

29. Glucan transport via ATP transporter
   ATP [cytosol] + H2O [cytosol] + Beta-1,3/1,4-glucan (Barley, n=4, Glc beta1->3,4 Glc) [extracellular space] => ADP [cytosol] + H+ [cytosol] + Phosphate [cytosol] + Beta-1,3/1,4-glucan (Barley, n=4, Glc beta1->3,4 Glc) [cytosol]

30. Glycine betaine transport via ABC system
   ATP [cytosol] + H2O [cytosol] + Glycine betaine [extracellular space] => ADP [cytosol] + Glycine betaine [cytosol] + H+ [cytosol] + Phosphate [cytosol]
   Genes: (WP_040706318.1 and WP_051029299.1) or (WP_040709639.1 and WP_040709682.1 and WP_051029739.1 and WP_083911585.1)

31. Glycine betaine transport via proton symport, reversible
   Glycine betaine [extracellular space] + H+ [extracellular space] <=> Glycine betaine [cytosol] + H+ [cytosol]
   Genes: WP_040709031.1

32. Sn-Glycerol 3-phosphate transport via ABC system, EC 3.6.3.20
   ATP [cytosol] + H2O [cytosol] + Glycerol 3-phosphate [extracellular space] => ADP [cytosol] + Glycerol 3-phosphate [cytosol] + H+ [cytosol] + Phosphate [cytosol]
   Genes: WP_040711625.1 and WP_040711628.1 and WP_040711630.1 and WP_040711736.1

33. Glycerol transport via uniport (facilitated diffusion)
   Glycerol [extracellular space] => Glycerol [cytosol]
   Genes: WP_040712226.1

34. Hexadecanoate transport via proton symport
   H+ [periplasm] + Hexadecanoate (n-C16:0) [periplasm] => H+ [cytosol] + Hexadecanoate (n-C16:0) [cytosol]
   Genes: WP_083911282.1

35. Hexanesulfonate transport via ABC system
   ATP [cytosol] + H2O [cytosol] + Hexanesulfonate [extracellular space] => ADP [cytosol] + H+ [cytosol] + Phosphate [cytosol] + Hexanesulfonate [cytosol]

36. Mercury transport
   Hg2+ [extracellular space] <=> Hg2+ [cytosol]
   Genes: WP_040709940.1

37. L histidine reversible transport via proton symport
   H+ [extracellular space] + L-Histidine [extracellular space] <=> H+ [cytosol] + L-Histidine [cytosol]
   Genes: WP_040708752.1

38. Inositol transport in via proton symport
   H+ [extracellular space] + Myo-Inositol [extracellular space] <=> H+ [cytosol] + Myo-Inositol [cytosol]

39. Isethionate transport via ABC system
   ATP [cytosol] + H2O [cytosol] + Isethionate [extracellular space] => ADP [cytosol] + H+ [cytosol] + Phosphate [cytosol] + Isethionate [cytosol]

40. L LACt3
   L-Lactate [cytosol] + H+ [extracellular space] => H+ [cytosol] + L-Lactate [extracellular space]
   Genes: WP_051030101.1

41. Laminoribiose transport via ABC-transporter
   ATP [cytosol] + H2O [cytosol] + Laminaribiose [extracellular space] => ADP [cytosol] + H+ [cytosol] + Phosphate [cytosol] + Laminaribiose [cytosol]

42. L lysine transport out via proton antiport reversible
   L-Lysine [cytosol] + H+ [extracellular space] => H+ [cytosol] + L-Lysine [extracellular space]
   Genes: WP_040704086.1

43. D malate transport in via proton symport
   H+ [extracellular space] + D-Malate [extracellular space] => H+ [cytosol] + D-Malate [cytosol]

44. Maltose transport via ABC system, EC 3.6.3.19
   ATP [cytosol] + H2O [cytosol] + Maltose [extracellular space] => ADP [cytosol] + H+ [cytosol] + Maltose [cytosol] + Phosphate [cytosol]
   Genes: WP_040711462.1 and WP_040711464.1 and WP_051029448.1

45. MALTHPabc
   ATP [cytosol] + H2O [cytosol] + Maltoheptaose [extracellular space] => ADP [cytosol] + H+ [cytosol] + Maltoheptaose [cytosol] + Phosphate [cytosol]
   Genes: WP_040711462.1 and WP_040711464.1 and WP_051029448.1

46. Magnesium transport in/out via permease (no H+)
   Magnesium [extracellular space] => Magnesium [cytosol]
   Genes: WP_040708987.1 or WP_040709653.1 or WP_085999384.1

47. Manganese transport in via proton symport
   H+ [extracellular space] + Mn2+ [extracellular space] => H+ [cytosol] + Mn2+ [cytosol]
   Genes: WP_040707617.1

48. Molybdate transport via ABC system, EC 3.6.3.29
   ATP [cytosol] + H2O [cytosol] + Molybdate [extracellular space] => ADP [cytosol] + H+ [cytosol] + Molybdate [cytosol] + Phosphate [cytosol]

49. Sodium proton antiporter (H:NA is 2)
   Sodium [cytosol] + 2 H+ [extracellular space] => 2 H+ [cytosol] + Sodium [extracellular space]
   Genes: WP_040703577.1

50. O-antigen unit (O5) translocase
   H+ [periplasm] + Undecaprenyl diphosphate galactose-rhamnose-mannose-abequose-acetyl [cytosol] => H+ [cytosol] + Undecaprenyl diphosphate galactose-rhamnose-mannose-abequose-acetyl [periplasm]

51. O-antigen unit (O5) translocase
   Undecaprenyl diphosphate galactose-rhamnose-mannose-abequose-acetyl [periplasm] => Undecaprenyl diphosphate galactose-rhamnose-mannose-abequose-acetyl [extracellular space]

52. Pdima translocase
   Phthiocerol dimycocerosate A (Mtb) [cytosol] => Phthiocerol dimycocerosate A (Mtb) [extracellular space]
   Genes: WP_040704181.1

53. Phosphate transport via ABC system, EC 3.6.3.27
   ATP [cytosol] + H2O [cytosol] + Phosphate [extracellular space] => ADP [cytosol] + H+ [cytosol] + 2 Phosphate [cytosol]
   Genes: WP_040704062.1

54. L-proline transport via ABC system
   ATP [cytosol] + H2O [cytosol] + L-Proline [extracellular space] => ADP [cytosol] + H+ [cytosol] + Phosphate [cytosol] + L-Proline [cytosol]
   Genes: (WP_040706318.1 and WP_051029299.1) or (WP_040709639.1 and WP_040709682.1 and WP_051029739.1 and WP_083911585.1)

55. D-ribose transport via ABC system, EC 3.6.3.17
   ATP [cytosol] + H2O [cytosol] + D-Ribose [extracellular space] => ADP [cytosol] + H+ [cytosol] + Phosphate [cytosol] + D-Ribose [cytosol]
   Genes: WP_040711462.1 and WP_040711464.1 and WP_051029448.1

56. Sulfate transport in via proton symport
   H+ [extracellular space] + Sulfate [extracellular space] => H+ [cytosol] + Sulfate [cytosol]
   Genes: WP_083911760.1

57. Sulfur diffusion
   Sulfur [extracellular space] <=> Sulfur [cytosol]
   Genes: none (spontaneous)

58. Sulfoacetate transport via ABC system
   ATP [cytosol] + H2O [cytosol] + Sulfoacetate [extracellular space] => ADP [cytosol] + H+ [cytosol] + Phosphate [cytosol] + Sulfoacetate [cytosol]

59. Sulfate transport via ABC system, EC 3.6.3.25
   ATP [cytosol] + H2O [cytosol] + Sulfate [extracellular space] => ADP [cytosol] + H+ [cytosol] + Phosphate [cytosol] + Sulfate [cytosol]
   Genes: WP_051030328.1 or (WP_040705228.1 and WP_040705335.1 and WP_040705337.1 and WP_040705339.1)

60. Tartrate/succinate antiporter
   Succinate [cytosol] + L-tartrate [extracellular space] <=> L-tartrate [cytosol] + Succinate [extracellular space]

61. Taurine transport via ABC system, EC 3.6.3.36
   ATP [cytosol] + H2O [cytosol] + Taurine [extracellular space] => ADP [cytosol] + H+ [cytosol] + Phosphate [cytosol] + Taurine [cytosol]
   Genes: WP_040706605.1 and WP_040706608.1 and WP_040708993.1

62. L threonine reversible transport via proton symport
   H+ [extracellular space] + L-Threonine [extracellular space] <=> H+ [cytosol] + L-Threonine [cytosol]
   Genes: WP_083911330.1

63. Trehalose  transport via ABC system
   ATP [cytosol] + H2O [cytosol] + Trehalose [extracellular space] => ADP [cytosol] + H+ [cytosol] + Phosphate [cytosol] + Trehalose [cytosol]
   Genes: WP_040711462.1 and WP_040711464.1 and WP_051029448.1

64. Thiosulfate transport via ABC system, EC 3.6.3.25
   ATP [cytosol] + H2O [cytosol] + Thiosulfate [extracellular space] => ADP [cytosol] + H+ [cytosol] + Phosphate [cytosol] + Thiosulfate [cytosol]
   Genes: WP_051030328.1 or (WP_040705228.1 and WP_040705335.1 and WP_040705337.1 and WP_040705339.1)

65. Xylotriose ABC transport
   ATP [cytosol] + H2O [cytosol] + Xylotriose [extracellular space] => ADP [cytosol] + H+ [cytosol] + Phosphate [cytosol] + Xylotriose [cytosol]

66. D-xylose transport via ABC system
   ATP [cytosol] + H2O [cytosol] + D-Xylose [extracellular space] => ADP [cytosol] + H+ [cytosol] + Phosphate [cytosol] + D-Xylose [cytosol]
   Genes: WP_040711462.1 and WP_040711464.1 and WP_051029448.1

67. Xylobiose ABC transport
   ATP [cytosol] + H2O [cytosol] + Xylobiose [extracellular space] => ADP [cytosol] + H+ [cytosol] + Phosphate [cytosol] + Xylobiose [cytosol]

68. Cadminum transport out via antiport
   Cadmium [cytosol] + H+ [extracellular space] + Potassium [extracellular space] => H+ [cytosol] + Potassium [cytosol] + Cadmium [extracellular space]
   Genes: WP_040707612.1

69. NAKtr
   Potassium [cytosol] + Sodium [extracellular space] => Sodium [cytosol] + Potassium [extracellular space]
   Genes: WP_040708536.1

70. Potassium ABC transporter, EC 3.6.3.12
   ATP [cytosol] + H2O [cytosol] + Potassium [extracellular space] => ADP [cytosol] + H+ [cytosol] + Potassium [cytosol] + Phosphate [cytosol]
   Genes: WP_040707470.1 and WP_040707472.1 and WP_040707548.1

71. Potassium transport via uniport (facilitated diffusion)
   Potassium [extracellular space] => Potassium [cytosol]
   Genes: WP_083911919.1

72. Zinc transport out via antiport
   Zinc [cytosol] + H+ [extracellular space] + Potassium [extracellular space] => H+ [cytosol] + Potassium [cytosol] + Zinc [extracellular space]
   Genes: WP_040707612.1

73. Citrate transport in via Zn complex
   Citrate [extracellular space] + H+ [extracellular space] + Zinc [extracellular space] => Citrate [cytosol] + H+ [cytosol] + Zinc [cytosol]

74. Copper transport via ABC system, EC 3.6.3.4
   ATP [cytosol] + H2O [cytosol] + Cu2+ [extracellular space] => ADP [cytosol] + Cu2+ [cytosol] + H+ [cytosol] + Phosphate [cytosol]
   Genes: WP_082393596.1

75. Copper export via ATPase, EC 3.6.3.4
   ATP [cytosol] + Cu2+ [cytosol] + H2O [cytosol] => ADP [cytosol] + H+ [cytosol] + Phosphate [cytosol] + Cu2+ [extracellular space]
   Genes: WP_040705061.1 or WP_082393588.1 or WP_082393596.1 or WP_083911412.1

Genes: WP_040714072.1, WP_040714337.1, WP_083911402.1, WP_040707612.1, WP_040706318.1, WP_051029299.1, WP_040709639.1, WP_040709682.1, WP_051029739.1, WP_083911585.1, WP_085999384.1, WP_040707455.1, WP_083911490.1, WP_082393596.1, WP_040705061.1, WP_082393588.1, WP_083911412.1, WP_040706381.1, WP_040705143.1, WP_051029068.1, WP_040707915.1, WP_040707916.1, WP_083911810.1, WP_040711462.1, WP_040711464.1, WP_051029448.1, WP_040706053.1, WP_040706072.1, WP_040709031.1, WP_040711625.1, WP_040711628.1, WP_040711630.1, WP_040711736.1, WP_040712226.1, WP_083911282.1, WP_040709940.1, WP_040708752.1, WP_040707470.1, WP_040707472.1, WP_040707548.1, WP_083911919.1, WP_051030101.1, WP_040704086.1, WP_040708987.1, WP_040709653.1, WP_040707617.1, WP_040708536.1, WP_040703577.1, WP_040704181.1, WP_040704062.1, WP_083911760.1, WP_051030328.1, WP_040705228.1, WP_040705335.1, WP_040705337.1, WP_040705339.1, WP_040706605.1, WP_040706608.1, WP_040708993.1, WP_083911330.1